One subsystem of EMBL GEMs Ectothiorhodospira haloalkaliphila ATCC 51935, a genome-scale metabolic model of Ectothiorhodospira haloalkaliphila ATCC 51935: 201 reactions and 20 genes (part 1 of 2).
The model file names no subsystems; reactions are grouped by the subsystem or pathway that their identifiers have in BiGG, VMH, KEGG or MetaCyc, so a group may be only a fragment of its pathway.

- Dodecanoyl-ACP (n-C12:0ACP) + H+ + Phosphate → Acyl carrier protein + Dodecanoly-phosphate (n-C12:0) in the cytosol. Acyl-(acyl carrier protein):phosphate acyltransferase (C12:0), encoded by WP_025281813.1 or (WP_025281709.1 and WP_025281813.1).
- Dodecanoly-phosphate (n-C12:0) + Glycerol 3-phosphate → 1-dodecanoyl-sn-glycerol 3-phosphate + H+ + Phosphate in the cytosol. Acyl-phosphate:glycerol-3-phosphate acyltransferase (C12:0), encoded by WP_025282867.1.
- 1-dodecanoyl-sn-glycerol 3-phosphate + Dodecanoyl-ACP (n-C12:0ACP) → Acyl carrier protein + 1,2-didodecanoyl-sn-glycerol 3-phosphate in the cytosol. 1-tetradecanoyl-sn-glycerol 3-phosphate O-acyltransferase (n-C12:0) (EC 2.3.1.51), encoded by WP_025283035.1.
- CTP + H+ + 1,2-didodecanoyl-sn-glycerol 3-phosphate → CDP-1,2-didodecanoylglycerol + Diphosphate in the cytosol. CDP-diacylglycerol synthetase (n-C12:0) (EC 2.7.7.41), encoded by WP_025281077.1.
- CDP-1,2-didodecanoylglycerol + Glycerol 3-phosphate → CMP + H+ + Phosphatidylglycerophosphate (didodecanoyl, n-C12:0) in the cytosol. Phosphatidylglycerol synthase (n-C12:0) (EC 2.7.8.5), encoded by WP_025281807.1 or WP_025282159.1.
- H2O + Phosphatidylglycerophosphate (didodecanoyl, n-C12:0) → Phosphatidylglycerol (didodecanoyl, n-C12:0) + Phosphate in the cytosol. Phosphatidylglycerol phosphate phosphatase (n-C14:0) (EC 3.1.3.27), encoded by WP_025281642.1.
- CDP-1,2-didodecanoylglycerol + L-Serine → CMP + H+ + Phosphatidylserine (didodecanoyl, n-C12:0) in the cytosol. Phosphatidylserine syntase (n-C12:0) (EC 2.7.8.8), encoded by WP_025280897.1.
- H+ + Phosphatidylserine (didodecanoyl, n-C12:0) → CO2 + Phosphatidylethanolamine (didodecanoyl, n-C12:0) in the cytosol. Phosphatidylserine decarboxylase (n-C12:0) (EC 4.1.1.65), encoded by WP_025280896.1 or WP_025281171.1.
- H2O + 1,2-didodecanoyl-sn-glycerol 3-phosphate → 1,2-Diacyl-sn-glycerol (didodecanoyl, n-C12:0) + Phosphate in the cytosol. Phosphatidate phosphatase (n-C12:0), no gene assigned.
- 1,2-Diacyl-sn-glycerol (didodecanoyl, n-C12:0) + ATP → ADP + H+ + 1,2-didodecanoyl-sn-glycerol 3-phosphate in the cytosol. Diacylglycerol kinase (n-C12:0), encoded by WP_025282547.1.
- Dodecanoly-phosphate (n-C12:0) + H2O → Dodecanoate (n-C12:0) + 2 H+ + Phosphate in the cytosol. Acylphosphatase (C12:0), encoded by WP_025282153.1.
- 2-Acyl-sn-glycero-3-phosphoethanolamine (n-C12:0) + ATP + Dodecanoate (n-C12:0) → AMP + Phosphatidylethanolamine (didodecanoyl, n-C12:0) + Diphosphate in the cytosol. 2-acyl-glycerophospho-ethanolamine acyltransferase (n-C12:0), encoded by WP_025282916.1.
- 2-Acyl-sn-glycero-3-phosphoglycerol (n-C12:0) + ATP + Dodecanoate (n-C12:0) → AMP + Phosphatidylglycerol (didodecanoyl, n-C12:0) + Diphosphate in the cytosol. 2-acyl-glycerophospho-glycerol acyltransferase (n-C12:0), encoded by WP_025282916.1.
- H+ + Myristoyl-ACP (n-C14:0ACP) + Phosphate → Acyl carrier protein + Tetradecanoyl-phosphate (n-C14:0) in the cytosol. Acyl-(acyl carrier protein):phosphate acyltransferase (C14:0), encoded by WP_025281813.1 or (WP_025281709.1 and WP_025281813.1).
- Glycerol 3-phosphate + Tetradecanoyl-phosphate (n-C14:0) → 1-tetradecanoyl-sn-glycerol 3-phosphate + H+ + Phosphate in the cytosol. Acyl-phosphate:glycerol-3-phosphate acyltransferase (C14:0), encoded by WP_025282867.1.
- 1-tetradecanoyl-sn-glycerol 3-phosphate + Myristoyl-ACP (n-C14:0ACP) → Acyl carrier protein + 1,2-ditetradecanoyl-sn-glycerol 3-phosphate in the cytosol. 1-tetradecanoyl-sn-glycerol 3-phosphate O-acyltransferase (n-C14:0) (EC 2.3.1.51), encoded by WP_025283035.1.
- CTP + H+ + 1,2-ditetradecanoyl-sn-glycerol 3-phosphate → CDP-1,2-ditetradecanoylglycerol + Diphosphate in the cytosol. CDP-diacylglycerol synthetase (n-C14:0) (EC 2.7.7.41), encoded by WP_025281077.1.
- CDP-1,2-ditetradecanoylglycerol + Glycerol 3-phosphate → CMP + H+ + Phosphatidylglycerophosphate (ditetradecanoyl, n-C14:0) in the cytosol. Phosphatidylglycerol synthase (n-C14:0), encoded by WP_025281807.1 or WP_025282159.1.
- CDP-1,2-ditetradecanoylglycerol + L-Serine → CMP + H+ + Phosphatidylserine (ditetradecanoyl, n-C14:0) in the cytosol. Phosphatidylserine syntase (n-C14:0), no gene assigned.
- H+ + Phosphatidylserine (ditetradecanoyl, n-C14:0) → CO2 + Phosphatidylethanolamine (ditetradecanoyl, n-C14:0) in the cytosol. Phosphatidylserine decarboxylase (n-C14:0), encoded by WP_025280896.1.
- H2O + 1,2-ditetradecanoyl-sn-glycerol 3-phosphate → 1,2-Diacyl-sn-glycerol (ditetradecanoyl, n-C14:0) + Phosphate in the cytosol. Phosphatidate phosphatase (n-C14:0), no gene assigned.
- 1,2-Diacyl-sn-glycerol (ditetradecanoyl, n-C14:0) + ATP → ADP + H+ + 1,2-ditetradecanoyl-sn-glycerol 3-phosphate in the cytosol. Diacylglycerol kinase (n-C14:0), encoded by WP_025282547.1.
- H2O + Tetradecanoyl-phosphate (n-C14:0) → 2 H+ + Phosphate + Tetradecanoate (n-C14:0) in the cytosol. Acylphosphatase (C14:0), encoded by WP_025282153.1.
- 2-Acyl-sn-glycero-3-phosphoethanolamine (n-C14:0) + ATP + Tetradecanoate (n-C14:0) → AMP + Phosphatidylethanolamine (ditetradecanoyl, n-C14:0) + Diphosphate in the cytosol. 2-acyl-glycerophospho-ethanolamine acyltransferase (n-C14:0), encoded by WP_025282916.1.
- 2-Acyl-sn-glycero-3-phosphoglycerol (n-C14:0) + ATP + Tetradecanoate (n-C14:0) → AMP + Phosphatidylglycerol (ditetradecanoyl, n-C14:0) + Diphosphate in the cytosol. 2-acyl-glycerophospho-glycerol acyltransferase (n-C14:0), encoded by WP_025282916.1.
- H+ + Phosphate + Cis-tetradec-7-enoyl-[acyl-carrier protein] (n-C14:1) → Acyl carrier protein + Tetradecanoyl-phosphate (n-C14:1) in the cytosol. Acyl-(acyl carrier protein):phosphate acyltransferase (C14:1), encoded by WP_025281813.1 or (WP_025281709.1 and WP_025281813.1).
- Glycerol 3-phosphate + Tetradecanoyl-phosphate (n-C14:1) → 1-tetradec-7-enoyl-sn-glycerol 3-phosphate + H+ + Phosphate in the cytosol. Acyl-phosphate:glycerol-3-phosphate acyltransferase (C14:1), encoded by WP_025282867.1.
- 1-tetradec-7-enoyl-sn-glycerol 3-phosphate + Cis-tetradec-7-enoyl-[acyl-carrier protein] (n-C14:1) → Acyl carrier protein + 1,2-ditetradec-7-enoyl-sn-glycerol 3-phosphate in the cytosol. 1-tetradec-7-enoyl-sn-glycerol 3-phosphate O-acyltransferase (n-C14:1) (EC 2.3.1.51), encoded by WP_025283035.1.
- CTP + H+ + 1,2-ditetradec-7-enoyl-sn-glycerol 3-phosphate → CDP-1,2-ditetradec-7-enoylglycerol + Diphosphate in the cytosol. CDP-diacylglycerol synthetase (n-C14:1) (EC 2.7.7.41), encoded by WP_025281077.1.
- CDP-1,2-ditetradec-7-enoylglycerol + Glycerol 3-phosphate → CMP + H+ + Phosphatidylglycerophosphate (ditetradec-7-enoyl, n-C14:1) in the cytosol. Phosphatidylglycerol synthase (n-C14:1), encoded by WP_025281807.1 or WP_025282159.1.
- CDP-1,2-ditetradec-7-enoylglycerol + L-Serine → CMP + H+ + Phosphatidylserine (ditetradec-7-enoyl, n-C14:1) in the cytosol. Phosphatidylserine syntase (n-C14:1), no gene assigned.
- H+ + Phosphatidylserine (ditetradec-7-enoyl, n-C14:1) → CO2 + Phosphatidylethanolamine (ditetradec-7-enoyl, n-C14:1) in the cytosol. Phosphatidylserine decarboxylase (n-C14:1), encoded by WP_025280896.1.
- H2O + 1,2-ditetradec-7-enoyl-sn-glycerol 3-phosphate → 1,2-Diacyl-sn-glycerol (ditetradec-7-enoyl, n-C14:1) + Phosphate in the cytosol. Phosphatidate phosphatase (n-C14:1), no gene assigned.
- 1,2-Diacyl-sn-glycerol (ditetradec-7-enoyl, n-C14:1) + ATP → ADP + H+ + 1,2-ditetradec-7-enoyl-sn-glycerol 3-phosphate in the cytosol. Diacylglycerol kinase (n-C14:1), encoded by WP_025282547.1.
- H2O + Tetradecanoyl-phosphate (n-C14:1) → 2 H+ + Phosphate + Tetradecenoate (n-C14:1) in the cytosol. Acylphosphatase (C14:1), encoded by WP_025282153.1.
- 2-Acyl-sn-glycero-3-phosphoethanolamine (n-C14:1) + ATP + Tetradecenoate (n-C14:1) → AMP + Phosphatidylethanolamine (ditetradec-7-enoyl, n-C14:1) + Diphosphate in the cytosol. 2-acyl-glycerophospho-ethanolamine acyltransferase (n-C14:1), encoded by WP_025282916.1.
- 2-Acyl-sn-glycero-3-phosphoglycerol (n-C14:1) + ATP + Tetradecenoate (n-C14:1) → AMP + Phosphatidylglycerol (ditetradec-7-enoyl, n-C14:1) + Diphosphate in the cytosol. 2-acyl-glycerophospho-glycerol acyltransferase (n-C14:1), encoded by WP_025282916.1.
- H+ + Palmitoyl-ACP (n-C16:0ACP) + Phosphate → Acyl carrier protein + Hexadecanoyl-phosphate (n-C16:0) in the cytosol. Acyl-(acyl carrier protein):phosphate acyltransferase (C16:0), encoded by WP_025281813.1 or (WP_025281709.1 and WP_025281813.1).
- Glycerol 3-phosphate + Hexadecanoyl-phosphate (n-C16:0) → 1-hexadecanoyl-sn-glycerol 3-phosphate + H+ + Phosphate in the cytosol. Acyl-phosphate:glycerol-3-phosphate acyltransferase (C16:0), encoded by WP_025282867.1.
- 1-hexadecanoyl-sn-glycerol 3-phosphate + Palmitoyl-ACP (n-C16:0ACP) → Acyl carrier protein + 1,2-dihexadecanoyl-sn-glycerol 3-phosphate in the cytosol. 1-hexadecanoyl-sn-glycerol 3-phosphate O-acyltransferase (n-C16:0) (EC 2.3.1.51), encoded by WP_025283035.1.
- CTP + H+ + 1,2-dihexadecanoyl-sn-glycerol 3-phosphate → CDP-1,2-dihexadecanoylglycerol + Diphosphate in the cytosol. CDP-diacylglycerol synthetase (n-C16:0) (EC 2.7.7.41), encoded by WP_025281077.1.
- CDP-1,2-dihexadecanoylglycerol + Myo-Inositol → CMP + H+ + Phosphatidyl 1D myo inositol in the cytosol. CDPPT160, no gene assigned.
- CDP-1,2-dihexadecanoylglycerol + Glycerol 3-phosphate → CMP + H+ + Phosphatidylglycerophosphate (dihexadecanoyl, n-C16:0) in the cytosol. Phosphatidylglycerol synthase (n-C16:0) (EC 2.7.8.5), encoded by WP_025281807.1 or WP_025282159.1.
- H2O + Phosphatidylglycerophosphate (dihexadecanoyl, n-C16:0) → Phosphatidylglycerol (dihexadecanoyl, n-C16:0) + Phosphate in the cytosol. Phosphatidylglycerol phosphate phosphatase (n-C16:0) (EC 3.1.3.27), encoded by WP_025281642.1.
- CDP-1,2-dihexadecanoylglycerol + L-Serine → CMP + H+ + Phosphatidylserine (dihexadecanoyl, n-C16:0) in the cytosol. Phosphatidylserine syntase (n-C16:0) (EC 2.7.8.8), encoded by WP_025280897.1.
- H+ + Phosphatidylserine (dihexadecanoyl, n-C16:0) → CO2 + Phosphatidylethanolamine (dihexadecanoyl, n-C16:0) in the cytosol. Phosphatidylserine decarboxylase (n-C16:0) (EC 4.1.1.65), encoded by WP_025280896.1 or WP_025281171.1.
- H2O + Hexadecanoyl-phosphate (n-C16:0) → 2 H+ + Hexadecanoate (n-C16:0) + Phosphate in the cytosol. Acylphosphatase (C16:0), encoded by WP_025282153.1.
- 2-Acyl-sn-glycero-3-phosphoethanolamine (n-C16:0) + ATP + Hexadecanoate (n-C16:0) → AMP + Phosphatidylethanolamine (dihexadecanoyl, n-C16:0) + Diphosphate in the cytosol. 2-acyl-glycerophospho-ethanolamine acyltransferase (n-C16:0) (EC 2.3.1.40), encoded by WP_025282916.1.
- 2-Acyl-sn-glycero-3-phosphoglycerol (n-C16:0) + ATP + Hexadecanoate (n-C16:0) → AMP + Phosphatidylglycerol (dihexadecanoyl, n-C16:0) + Diphosphate in the cytosol. 2-acyl-glycerophospho-glycerol acyltransferase (n-C16:0), encoded by WP_025282916.1.
- H+ + Cis-hexadec-9-enoyl-[acyl-carrier protein] (n-C16:1) + Phosphate → Acyl carrier protein + Hexadecanoyl-phosphate (n-C16:1) in the cytosol. Acyl-(acyl carrier protein):phosphate acyltransferase (C16:1), encoded by WP_025281813.1 or (WP_025281709.1 and WP_025281813.1).
- Glycerol 3-phosphate + Hexadecanoyl-phosphate (n-C16:1) → 1-hexadec-9-enoyl-sn-glycerol 3-phosphate + H+ + Phosphate in the cytosol. Acyl-phosphate:glycerol-3-phosphate acyltransferase (C16:1), encoded by WP_025282867.1.
- 1-hexadec-9-enoyl-sn-glycerol 3-phosphate + Cis-hexadec-9-enoyl-[acyl-carrier protein] (n-C16:1) → Acyl carrier protein + 1,2-dihexadec-9-enoyl-sn-glycerol 3-phosphate in the cytosol. 1-hexadec-7-enoyl-sn-glycerol 3-phosphate O-acyltransferase (n-C16:1) (EC 2.3.1.51), encoded by WP_025283035.1.
- CTP + H+ + 1,2-dihexadec-9-enoyl-sn-glycerol 3-phosphate → CDP-1,2-dihexadec-9-enoylglycerol + Diphosphate in the cytosol. CDP-diacylglycerol synthetase (n-C16:1) (EC 2.7.7.41), encoded by WP_025281077.1.
- CDP-1,2-dihexadec-9-enoylglycerol + Glycerol 3-phosphate → CMP + H+ + Phosphatidylglycerophosphate (dihexadec-9-enoyl, n-C16:1) in the cytosol. Phosphatidylglycerol synthase (n-C16:1) (EC 2.7.8.5), encoded by WP_025281807.1 or WP_025282159.1.
- H2O + Phosphatidylglycerophosphate (dihexadec-9-enoyl, n-C16:1) → Phosphatidylglycerol (dihexadec-9-enoyl, n-C16:1) + Phosphate in the cytosol. Phosphatidylglycerol phosphate phosphatase (n-C16:1) (EC 3.1.3.27), encoded by WP_025281642.1.
- CDP-1,2-dihexadec-9-enoylglycerol + L-Serine → CMP + H+ + Phosphatidylserine (dihexadec-9-enoyl, n-C16:1) in the cytosol. Phosphatidylserine syntase (n-C16:1) (EC 2.7.8.8), encoded by WP_025280897.1.
- H+ + Phosphatidylserine (dihexadec-9-enoyl, n-C16:1) → CO2 + Phosphatidylethanolamine (dihexadec-9enoyl, n-C16:1) in the cytosol. Phosphatidylserine decarboxylase (n-C16:1) (EC 4.1.1.65), encoded by WP_025280896.1 or WP_025281171.1.
- H2O + 1,2-dihexadec-9-enoyl-sn-glycerol 3-phosphate → 1,2-Diacyl-sn-glycerol (dihexadec-9-enoyl, n-C16:1) + Phosphate in the cytosol. Phosphatidate phosphatase (n-C16:1), no gene assigned.
- 1,2-Diacyl-sn-glycerol (dihexadec-9-enoyl, n-C16:1) + ATP → ADP + H+ + 1,2-dihexadec-9-enoyl-sn-glycerol 3-phosphate in the cytosol. Diacylglycerol kinase (n-C16:1), encoded by WP_025282547.1.
- H2O + Hexadecanoyl-phosphate (n-C16:1) → 2 H+ + Hexadecenoate (n-C16:1) + Phosphate in the cytosol. Acylphosphatase (C16:1), encoded by WP_025282153.1.
- 2-Acyl-sn-glycero-3-phosphoethanolamine (n-C16:1) + ATP + Hexadecenoate (n-C16:1) → AMP + Phosphatidylethanolamine (dihexadec-9enoyl, n-C16:1) + Diphosphate in the cytosol. 2-acyl-glycerophospho-ethanolamine acyltransferase (n-C16:1), encoded by WP_025282916.1.
- 2-Acyl-sn-glycero-3-phosphoglycerol (n-C16:1) + ATP + Hexadecenoate (n-C16:1) → AMP + Phosphatidylglycerol (dihexadec-9-enoyl, n-C16:1) + Diphosphate in the cytosol. 2-acyl-glycerophospho-glycerol acyltransferase (n-C16:1), encoded by WP_025282916.1.
- H+ + Octadecanoyl-ACP (n-C18:0ACP) + Phosphate → Acyl carrier protein + Octadecanoyl-phosphate (n-C18:0) in the cytosol. Acyl-(acyl carrier protein):phosphate acyltransferase (C18:0), encoded by WP_025281813.1 or (WP_025281709.1 and WP_025281813.1).
- Glycerol 3-phosphate + Octadecanoyl-phosphate (n-C18:0) → 1-octadecanoyl-sn-glycerol 3-phosphate + H+ + Phosphate in the cytosol. Acyl-phosphate:glycerol-3-phosphate acyltransferase (C18:0), encoded by WP_025282867.1.
- 1-octadecanoyl-sn-glycerol 3-phosphate + Octadecanoyl-ACP (n-C18:0ACP) → Acyl carrier protein + 1,2-dioctadecanoyl-sn-glycerol 3-phosphate in the cytosol. 1-octadecanoyl-sn-glycerol 3-phosphate O-acyltransferase (n-C18:0) (EC 2.3.1.51), encoded by WP_025283035.1.
- CTP + H+ + 1,2-dioctadecanoyl-sn-glycerol 3-phosphate → CDP-1,2-dioctadecanoylglycerol + Diphosphate in the cytosol. CDP-diacylglycerol synthetase (n-C18:0) (EC 2.7.7.41), encoded by WP_025281077.1.
- CDP-1,2-dioctadecanoylglycerol + Glycerol 3-phosphate → CMP + H+ + Phosphatidylglycerophosphate (dioctadecanoyl, n-C18:0) in the cytosol. Phosphatidylglycerol synthase (n-C18:0) (EC 2.7.8.5), encoded by WP_025281807.1 or WP_025282159.1.
- H2O + Phosphatidylglycerophosphate (dioctadecanoyl, n-C18:0) → Phosphatidylglycerol (dioctadecanoyl, n-C18:0) + Phosphate in the cytosol. Phosphatidylglycerol phosphate phosphatase (n-C18:0) (EC 3.1.3.27), encoded by WP_025281642.1.
- CDP-1,2-dioctadecanoylglycerol + L-Serine → CMP + H+ + Phosphatidylserine (dioctadecanoyl, n-C18:0) in the cytosol. Phosphatidylserine syntase (n-C18:0) (EC 2.7.8.8), encoded by WP_025280897.1.
- H+ + Phosphatidylserine (dioctadecanoyl, n-C18:0) → CO2 + Phosphatidylethanolamine (dioctadecanoyl, n-C18:0) in the cytosol. Phosphatidylserine decarboxylase (n-C18:0) (EC 4.1.1.65), encoded by WP_025280896.1 or WP_025281171.1.
- H2O + 1,2-dioctadecanoyl-sn-glycerol 3-phosphate → 1,2-Diacyl-sn-glycerol (dioctadecanoyl, n-C18:0) + Phosphate in the cytosol. Phosphatidate phosphatase (n-C18:0), no gene assigned.
- 1,2-Diacyl-sn-glycerol (dioctadecanoyl, n-C18:0) + ATP → ADP + H+ + 1,2-dioctadecanoyl-sn-glycerol 3-phosphate in the cytosol. Diacylglycerol kinase (n-C18:0), encoded by WP_025282547.1.
- H2O + Octadecanoyl-phosphate (n-C18:0) → 2 H+ + Octadecanoate (n-C18:0) + Phosphate in the cytosol. Acylphosphatase (C18:0), encoded by WP_025282153.1.
- 2-Acyl-sn-glycero-3-phosphoethanolamine (n-C18:0) + ATP + Octadecanoate (n-C18:0) → AMP + Phosphatidylethanolamine (dioctadecanoyl, n-C18:0) + Diphosphate in the cytosol. 2-acyl-glycerophospho-ethanolamine acyltransferase (n-C18:0) (EC 2.3.1.40), encoded by WP_025282916.1.
- 2-Acyl-sn-glycero-3-phosphoglycerol (n-C18:0) + ATP + Octadecanoate (n-C18:0) → AMP + Phosphatidylglycerol (dioctadecanoyl, n-C18:0) + Diphosphate in the cytosol. 2-acyl-glycerophospho-glycerol acyltransferase (n-C18:0), encoded by WP_025282916.1.
- H+ + Cis-octadec-11-enoyl-[acyl-carrier protein] (n-C18:1) + Phosphate → Acyl carrier protein + Octadecanoyl-phosphate (n-C18:1) in the cytosol. Acyl-(acyl carrier protein):phosphate acyltransferase (C18:1), encoded by WP_025281813.1 or (WP_025281709.1 and WP_025281813.1).
- Glycerol 3-phosphate + Octadecanoyl-phosphate (n-C18:1) → 1-octadec-11-enoyl-sn-glycerol 3-phosphate + H+ + Phosphate in the cytosol. Acyl-phosphate:glycerol-3-phosphate acyltransferase (C18:1), encoded by WP_025282867.1.
- 1-octadec-11-enoyl-sn-glycerol 3-phosphate + Cis-octadec-11-enoyl-[acyl-carrier protein] (n-C18:1) → Acyl carrier protein + 1,2-dioctadec-11-enoyl-sn-glycerol 3-phosphate in the cytosol. 1-octadec-7-enoyl-sn-glycerol 3-phosphate O-acyltransferase (n-C18:1) (EC 2.3.1.51), encoded by WP_025283035.1.
- CTP + H+ + 1,2-dioctadec-11-enoyl-sn-glycerol 3-phosphate → CDP-1,2-dioctadec-11-enoylglycerol + Diphosphate in the cytosol. CDP-diacylglycerol synthetase (n-C18:1) (EC 2.7.7.41), encoded by WP_025281077.1.
- CDP-1,2-dioctadec-11-enoylglycerol + Glycerol 3-phosphate → CMP + H+ + Phosphatidylglycerophosphate (dioctadec-11-enoyl, n-C18:1) in the cytosol. Phosphatidylglycerol synthase (n-C18:1) (EC 2.7.8.5), encoded by WP_025281807.1 or WP_025282159.1.
- H2O + Phosphatidylglycerophosphate (dioctadec-11-enoyl, n-C18:1) → Phosphatidylglycerol (dioctadec-11-enoyl, n-C18:1) + Phosphate in the cytosol. Phosphatidylglycerol phosphate phosphatase (n-C18:1) (EC 3.1.3.27), encoded by WP_025281642.1.
- CDP-1,2-dioctadec-11-enoylglycerol + L-Serine → CMP + H+ + Phosphatidylserine (dioctadec-11-enoyl, n-C18:1) in the cytosol. Phosphatidylserine syntase (n-C18:1) (EC 2.7.8.8), encoded by WP_025280897.1.
- H+ + Phosphatidylserine (dioctadec-11-enoyl, n-C18:1) → CO2 + Phosphatidylethanolamine (dioctadec-11-enoyl, n-C18:1) in the cytosol. Phosphatidylserine decarboxylase (n-C18:1) (EC 4.1.1.65), encoded by WP_025280896.1 or WP_025281171.1.
- H2O + 1,2-dioctadec-11-enoyl-sn-glycerol 3-phosphate → 1,2-Diacyl-sn-glycerol (dioctadec-11-enoyl, n-C18:1) + Phosphate in the cytosol. Phosphatidate phosphatase (n-C18:1), no gene assigned.
- 1,2-Diacyl-sn-glycerol (dioctadec-11-enoyl, n-C18:1) + ATP → ADP + H+ + 1,2-dioctadec-11-enoyl-sn-glycerol 3-phosphate in the cytosol. Diacylglycerol kinase (n-C18:1), encoded by WP_025282547.1.
- H2O + Octadecanoyl-phosphate (n-C18:1) → 2 H+ + Octadecenoate (n-C18:1) + Phosphate in the cytosol. Acylphosphatase (C18:1), encoded by WP_025282153.1.
- 2-Acyl-sn-glycero-3-phosphoethanolamine (n-C18:1) + ATP + Octadecenoate (n-C18:1) → AMP + Phosphatidylethanolamine (dioctadec-11-enoyl, n-C18:1) + Diphosphate in the cytosol. 2-acyl-glycerophospho-ethanolamine acyltransferase (n-C18:1), encoded by WP_025282916.1.
- 2-Acyl-sn-glycero-3-phosphoglycerol (n-C18:1) + ATP + Octadecenoate (n-C18:1) → AMP + Phosphatidylglycerol (dioctadec-11-enoyl, n-C18:1) + Diphosphate in the cytosol. 2-acyl-glycerophospho-glycerol acyltransferase (n-C18:1), encoded by WP_025282916.1.
- Acetol + H+ + Nicotinamide adenine dinucleotide - reduced → (R)-Propane-1,2-diol + Nicotinamide adenine dinucleotide in the cytosol. Aldose reductase (acetol), no gene assigned.
- 1,2-Diacyl-sn-glycerol (dihexadecanoyl, n-C16:0) + ATP → ADP + H+ + 1,2-dihexadecanoyl-sn-glycerol 3-phosphate in the cytosol. Diacylglycerol kinase (n-C16:0) (EC 2.7.1.107), encoded by WP_025282547.1.
- Dihydroxyacetone phosphate + H+ + Nicotinamide adenine dinucleotide phosphate - reduced → Glycerol 3-phosphate + Nicotinamide adenine dinucleotide phosphate in the cytosol. Glycerol-3-phosphate dehydrogenase (NADP) (EC 1.1.1.94), encoded by WP_025283056.1.
- Sn-Glycero-3-phosphocholine + H2O → Choline + Glycerol 3-phosphate + H+ in the periplasm. Glycerophosphodiester phosphodiesterase (Glycerophosphocholine) (EC 3.1.4.46), no gene assigned.
- Glycerophosphoserine + H2O → Glycerol 3-phosphate + H+ + L-Serine in the periplasm. Glycerophosphodiester phosphodiesterase (Glycerophosphoserine) (EC 3.1.4.46), no gene assigned.
- Sn-Glycero-3-phospho-1-inositol + H2O → Glycerol 3-phosphate + H+ + Myo-Inositol in the periplasm. Glycerophosphodiester phosphodiesterase (Glycerophosphoinositol) (EC 3.1.4.44), no gene assigned.
- 2-dodecanoyl-sn-glycerol 3-phosphate + H2O → Dodecanoate (n-C12:0) + Glycerol 3-phosphate + 2 H+ in the cytosol. Lysophospholipase L2 (2-acylglycerophosphotidate, n-C12:0) (EC 3.1.1.5), encoded by WP_025282496.1.
- 2-tetradecanoyl-sn-glycerol 3-phosphate + H2O → Glycerol 3-phosphate + 2 H+ + Tetradecanoate (n-C14:0) in the cytosol. Lysophospholipase L2 (2-acylglycerophosphotidate, n-C14:0) (EC 3.1.1.5), encoded by WP_025282496.1.
- 2-tetradec-7-enoyl-sn-glycerol 3-phosphate + H2O → Glycerol 3-phosphate + 2 H+ + Tetradecenoate (n-C14:1) in the cytosol. Lysophospholipase L2 (2-acylglycerophosphotidate, n-C14:1) (EC 3.1.1.5), encoded by WP_025282496.1.
- 2-hexadecanoyl-sn-glycerol 3-phosphate + H2O → Glycerol 3-phosphate + 2 H+ + Hexadecanoate (n-C16:0) in the cytosol. Lysophospholipase L2 (2-acylglycerophosphotidate, n-C16:0) (EC 3.1.1.5), encoded by WP_025282496.1.
- 2-hexadec-9-enoyl-sn-glycerol 3-phosphate + H2O → Glycerol 3-phosphate + 2 H+ + Hexadecenoate (n-C16:1) in the cytosol. Lysophospholipase L2 (2-acylglycerophosphotidate, n-C16:1), encoded by WP_025282496.1.
- 2-octadecanoyl-sn-glycerol 3-phosphate + H2O → Glycerol 3-phosphate + 2 H+ + Octadecanoate (n-C18:0) in the cytosol. Lysophospholipase L2 (2-acylglycerophosphotidate, n-C18:0) (EC 3.1.1.5), encoded by WP_025282496.1.
- 2-octadec-11-enoyl-sn-glycerol 3-phosphate + H2O → Glycerol 3-phosphate + 2 H+ + Octadecenoate (n-C18:1) in the cytosol. Lysophospholipase L2 (2-acylglycerophosphotidate, n-C18:1), encoded by WP_025282496.1.
- 2-Acyl-sn-glycero-3-phosphoethanolamine (n-C12:0) + H2O → Dodecanoate (n-C12:0) + Sn-Glycero-3-phosphoethanolamine + H+ in the cytosol. Lysophospholipase L2 (2-acylglycerophosphoethanolamine, n-C12:0), encoded by WP_025282496.1.
- Sn-Glycero-3-phosphoethanolamine + H2O → Ethanolamine + Glycerol 3-phosphate + H+ in the cytosol. Glycerophosphodiester phosphodiesterase (Glycerophosphoethanolamine) (EC 3.1.4.46), no gene assigned.
- 2-Acyl-sn-glycero-3-phosphoethanolamine (n-C14:0) + H2O → Sn-Glycero-3-phosphoethanolamine + H+ + Tetradecanoate (n-C14:0) in the cytosol. Lysophospholipase L2 (2-acylglycerophosphoethanolamine, n-C14:0), encoded by WP_025282496.1.

Subsystem: Glycerophospholipid metabolism